Pathway: Aminobenzoate degradation - Haloarcula hispanica N601
KEGG pathway hhn00627
Organism: Haloarcula hispanica N601 (Prokaryotes > Archaea > Methanobacteriota > Haloarcula)
The steps and any description are KEGG's general ones. This genome's genes are matched to them by orthology.
Class: Metabolism > Xenobiotics biodegradation and metabolism

Reactions
Benzoyl phosphate => Benzoate. Benzoyl phosphate + H2O <=> Benzoate + Orthophosphate (R01421, EC 3.6.1.7). Catalysed by acylphosphatase: HISP_09030.
Benzamide => Benzoate. Benzamide + H2O <=> Benzoate + Ammonia (R05590, EC 3.5.1.4). Catalysed by amidase: HISP_17325.
